AGORA2 Bacteroides fragilis ERR2230126: Unassigned
Organism: Bacteroides fragilis ERR2230126
3 reactions and 7 genes.

1. Oxaloacetate Decarboxylase, EC 1.1.1.38, 1.1.1.40, 4.1.1.-, 4.1.1.3
   H+ + Oxaloacetate -> CO2 + Pyruvate  (cytosol)
   Genes: ERR2230126.contigs.RAST.CDS.514 or (ERR2230126.contigs.RAST.CDS.515 or ERR2230126.contigs.RAST.CDS.3003) or (ERR2230126.contigs.RAST.CDS.1231 or ERR2230126.contigs.RAST.CDS.516 or ERR2230126.contigs.RAST.CDS.4064)

2. Isocitrate:NADP+ Oxidoreductase (Decarboxylating) Ec:1.1.1.42
   Isocitrate + NADP+ <-> oxalatosuccinate(3-) + H+ + NADPH  (cytosol)
   Genes: ERR2230126.contigs.RAST.CDS.4428

3. Oxalosuccinate:NADP+ Oxidoreductase (Decarboxylating) Ec:1.1.1.42
   oxalatosuccinate(3-) + H+ -> 2-Oxoglutarate + CO2  (cytosol)
   Genes: ERR2230126.contigs.RAST.CDS.4428

Genes: ERR2230126.contigs.RAST.CDS.514, ERR2230126.contigs.RAST.CDS.515, ERR2230126.contigs.RAST.CDS.3003, ERR2230126.contigs.RAST.CDS.1231, ERR2230126.contigs.RAST.CDS.516, ERR2230126.contigs.RAST.CDS.4064, ERR2230126.contigs.RAST.CDS.4428